Chromatin organisation > post-translational histone modification > histone lysine methylation > JmjC group histone demethylase activities > histone demethylase (PKDM8)
Helianthus annuus, MapMan bin assignment (PLAZA 5.0)

Identifier: 12.3.3.8.5
Parent bin: Chromatin organisation > post-translational histone modification > histone lysine methylation > JmjC group histone demethylase activities

Genes assigned to this bin (5):
HanXRQChr03g0083331, HanXRQChr06g0172601, HanXRQChr13g0415761, HanXRQChr16g0525041, HanXRQChr17g0538141
